Organism: Oryza glaberrima
Source: PlantRegMap

Genes with the motif in their promoter (1025):
EPlOGLG00000000586, EPlOGLG00000000737, EPlOGLG00000000898, EPlOGLG00000000922, EPlOGLG00000001034, EPlOGLG00000001053, EPlOGLG00000001239, EPlOGLG00000001240, EPlOGLG00000001250, EPlOGLG00000001374, EPlOGLG00000001417, EPlOGLG00000001448, EPlOGLG00000001489, EPlOGLG00000001548, EPlOGLG00000001594, EPlOGLG00000001827, EPlOGLG00000001846, EPlOGLG00000001855, EPlOGLG00000001870, EPlOGLG00000001918, EPlOGLG00000001941, EPlOGLG00000002013, EPlOGLG00000002119, EPlOGLG00000002124, EPlOGLG00000002384,
EPlOGLG00000002544, EPlOGLG00000003069, EPlOGLG00000003115, EPlOGLG00000003149, EPlOGLG00000003479, EPlOGLG00000003650, EPlOGLG00000003704, EPlOGLG00000003834, EPlOGLG00000003920, EPlOGLG00000004037, EPlOGLG00000004095, EPlOGLG00000004211, EPlOGLG00000004258, EPlOGLG00000004421, EPlOGLG00000004572, EPlOGLG00000004703, EPlOGLG00000004821, EPlOGLG00000004892, EPlOGLG00000005177, EPlOGLG00000005377, EPlOGLG00000005819, EPlOGLG00000005961, EPlOGLG00000006039, EPlOGLG00000006319, EPlOGLG00000006485,
EPlOGLG00000006486, EPlOGLG00000006662, EPlOGLG00000006740, EPlOGLG00000006898, EPlOGLG00000006904, EPlOGLG00000006922, EPlOGLG00000007284, EPlOGLG00000007343, EPlOGLG00000007541, EPlOGLG00000007602, EPlOGLG00000007796, EPlOGLG00000007907, EPlOGLG00000007979, EPlOGLG00000008116, EPlOGLG00000008199, EPlOGLG00000008282, EPlOGLG00000008325, EPlOGLG00000008452, EPlOGLG00000008518, EPlOGLG00000008860, EPlOGLG00000009026, EPlOGLG00000009041, EPlOGLG00000009070, EPlOGLG00000009392, EPlOGLG00000009650,
EPlOGLG00000009962, EPlOGLG00000010037, EPlOGLG00000010111, EPlOGLG00000010131, EPlOGLG00000010367, EPlOGLG00000010594, EPlOGLG00000010712, EPlOGLG00000010879, EPlOGLG00000010929, EPlOGLG00000010992, EPlOGLG00000011274, EPlOGLG00000011283, EPlOGLG00000011339, EPlOGLG00000011360, EPlOGLG00000011675, EPlOGLG00000011689, EPlOGLG00000011883, EPlOGLG00000012234, EPlOGLG00000012381, EPlOGLG00000012586, EPlOGLG00000012611, EPlOGLG00000012983, EPlOGLG00000013153, EPlOGLG00000013208, EPlOGLG00000013548,
EPlOGLG00000013741, EPlOGLG00000013778, EPlOGLG00000013787, EPlOGLG00000013940, EPlOGLG00000014192, EPlOGLG00000014276, EPlOGLG00000014417, EPlOGLG00000014511, EPlOGLG00000014586, EPlOGLG00000014703, EPlOGLG00000014846, EPlOGLG00000014946, EPlOGLG00000014950, EPlOGLG00000015047, EPlOGLG00000015091, EPlOGLG00000015258, EPlOGLG00000015302, EPlOGLG00000015320, EPlOGLG00000015449, EPlOGLG00000015477, EPlOGLG00000015513, EPlOGLG00000015823, EPlOGLG00000015873, EPlOGLG00000015905, EPlOGLG00000016124,
EPlOGLG00000016278, EPlOGLG00000016314, EPlOGLG00000016478, EPlOGLG00000016567, EPlOGLG00000016870, EPlOGLG00000017029, EPlOGLG00000017313, EPlOGLG00000017631, EPlOGLG00000017719, EPlOGLG00000017810, EPlOGLG00000017866, EPlOGLG00000017962, EPlOGLG00000018035, EPlOGLG00000018339, EPlOGLG00000018448, EPlOGLG00000018529, EPlOGLG00000018622, EPlOGLG00000018743, EPlOGLG00000019069, EPlOGLG00000019090, EPlOGLG00000019103, EPlOGLG00000019135, EPlOGLG00000019292, EPlOGLG00000019377, EPlOGLG00000019416,
EPlOGLG00000019501, EPlOGLG00000019563, EPlOGLG00000019588, EPlOGLG00000019695, EPlOGLG00000019720, EPlOGLG00000019790, EPlOGLG00000019809, EPlOGLG00000019959, EPlOGLG00000020020, EPlOGLG00000020037, EPlOGLG00000020053, EPlOGLG00000020115, EPlOGLG00000020131, EPlOGLG00000020173, EPlOGLG00000020197, EPlOGLG00000020210, EPlOGLG00000020229, EPlOGLG00000020273, EPlOGLG00000020289, EPlOGLG00000020531, EPlOGLG00000020544, EPlOGLG00000020597, EPlOGLG00000020611, EPlOGLG00000020819, EPlOGLG00000021059,
EPlOGLG00000021206, EPlOGLG00000021211, EPlOGLG00000021212, EPlOGLG00000021337, EPlOGLG00000021428, EPlOGLG00000021494, EPlOGLG00000021594, EPlOGLG00000021787, EPlOGLG00000021864, EPlOGLG00000021919, EPlOGLG00000022214, EPlOGLG00000022245, EPlOGLG00000022306, EPlOGLG00000022485, EPlOGLG00000022554, EPlOGLG00000022555, EPlOGLG00000022556, EPlOGLG00000022898, EPlOGLG00000023206, EPlOGLG00000023230, EPlOGLG00000023338, EPlOGLG00000023419, EPlOGLG00000023427, EPlOGLG00000023557, EPlOGLG00000023783,
EPlOGLG00000023876, EPlOGLG00000023907, EPlOGLG00000023952, EPlOGLG00000024047, EPlOGLG00000024098, EPlOGLG00000024137, EPlOGLG00000024232, EPlOGLG00000024267, EPlOGLG00000024307, EPlOGLG00000024309, EPlOGLG00000024324, EPlOGLG00000024359, EPlOGLG00000024522, EPlOGLG00000024576, EPlOGLG00000024609, EPlOGLG00000025176, EPlOGLG00000025177, EPlOGLG00000025208, EPlOGLG00000025270, EPlOGLG00000025414, EPlOGLG00000025518, EPlOGLG00000025640, EPlOGLG00000025725, EPlOGLG00000025986, EPlOGLG00000026073,
EPlOGLG00000026086, EPlOGLG00000026102, EPlOGLG00000026122, EPlOGLG00000026476, EPlOGLG00000027065, EPlOGLG00000027075, EPlOGLG00000027184, EPlOGLG00000027186, EPlOGLG00000027289, EPlOGLG00000027327, EPlOGLG00000027844, EPlOGLG00000027966, EPlOGLG00000027977, EPlOGLG00000028024, EPlOGLG00000028087, EPlOGLG00000028179, EPlOGLG00000028218, EPlOGLG00000028442, EPlOGLG00000028452, EPlOGLG00000028568, EPlOGLG00000028607, EPlOGLG00000028608, EPlOGLG00000028628, EPlOGLG00000028651, EPlOGLG00000028760,
EPlOGLG00000028957, EPlOGLG00000029571, EPlOGLG00000029578, EPlOGLG00000029585, EPlOGLG00000029678, EPlOGLG00000029700, EPlOGLG00000029730, EPlOGLG00000029762, EPlOGLG00000029932, EPlOGLG00000029989, EPlOGLG00000030173, EPlOGLG00000030179, EPlOGLG00000030239, EPlOGLG00000030380, EPlOGLG00000030417, EPlOGLG00000030418, EPlOGLG00000030554, EPlOGLG00000030580, EPlOGLG00000030790, EPlOGLG00000030842, EPlOGLG00000030945, EPlOGLG00000030980, EPlOGLG00000030982, EPlOGLG00000031019, EPlOGLG00000031121,
EPlOGLG00000031409, EPlOGLG00000031476, EPlOGLG00000031497, EPlOGLG00000031571, EPlOGLG00000031603, EPlOGLG00000031605, EPlOGLG00000031629, EPlOGLG00000031639, EPlOGLG00000031715, EPlOGLG00000031773, EPlOGLG00000032032, EPlOGLG00000032167, EPlOGLG00000032226, EPlOGLG00000032319, EPlOGLG00000032348, EPlOGLG00000032469, EPlOGLG00000032568, EPlOGLG00000032648, EPlOGLG00000032897, EPlOGLG00000032931, EPlOGLG00000033010, EPlOGLG00000033033, EPlOGLG00000033053, EPlOGLG00000033432, EPlOGLG00000033442,
EPlOGLG00000033668, EPlOGLG00000033698, EPlOGLG00000033729, EPlOGLG00000033730, EPlOGLG00000033869, EPlOGLG00000034021, EPlOGLG00000034028, EPlOGLG00000034067, EPlOGLG00000034083, EPlOGLG00000034273, EPlOGLG00000034292, EPlOGLG00000034294, EPlOGLG00000034457, EPlOGLG00000034520, EPlOGLG00000034538, EPlOGLG00000034633, EPlOGLG00000034842, EPlOGLG00000035002, EPlOGLG00000035094, EPlOGLG00000035137, EPlOGLG00000035311, EPlOGLG00000035434, EPlOGLG00000035614, EPlOGLG00000035656, EPlOGLG00000035669,
EPlOGLG00000035883, EPlOGLG00000035927, EPlOGLG00000036000, EPlOGLG00000036098, EPlOGLG00000036143, EPlOGLG00000036283, EPlOGLG00000036286, EPlOGLG00000036424, EPlOGLG00000036528, EPlOGLG00000036530, EPlOGLG00000036560, EPlOGLG00000036835, EPlOGLG00000037063, EPlOGLG00000037278, EPlOGLG00000037593, EPlOGLG00000037602, EPlOGLG00000037650, EPlOGLG00000037721, EPlOGLG00000037735, EPlOGLG00000037841, EPlOGLG00000037855, EPlOGLG00000037929, EPlOGLG00000037976, EPlOGLG00000038046, EPlOGLG00000038219,
EPlOGLG00000038290, EPlOGLG00000038503, EPlOGLG00000038540, EPlOGLG00000038919, EPlOGLG00000038930, EPlOGLG00000038965, EPlOGLG00000039032, EPlOGLG00000039284, EPlOGLG00000039566, EPlOGLG00000039575, EPlOGLG00000039617, EPlOGLG00000039665, EPlOGLG00000039804, EPlOGLG00000039826, EPlOGLG00000039887, EPlOGLG00000039991, EPlOGLG00000040280, EPlOGLG00000040357, EPlOGLG00000040363, EPlOGLG00000040512, EPlOGLG00000040844, EPlOGLG00000040986, EPlOGLG00000041007, EPlOGLG00000041104, ORGLA01G0003600,
ORGLA01G0013200, ORGLA01G0016700, ORGLA01G0019300, ORGLA01G0027900, ORGLA01G0028900, ORGLA01G0029100, ORGLA01G0029200, ORGLA01G0030500, ORGLA01G0034300, ORGLA01G0041600, ORGLA01G0042000, ORGLA01G0048300, ORGLA01G0049200, ORGLA01G0053100, ORGLA01G0058400, ORGLA01G0062400, ORGLA01G0067500, ORGLA01G0069500, ORGLA01G0069600, ORGLA01G0071100, ORGLA01G0077800, ORGLA01G0079900, ORGLA01G0081100, ORGLA01G0083000, ORGLA01G0086300,
ORGLA01G0086800, ORGLA01G0098400, ORGLA01G0099000, ORGLA01G0099600, ORGLA01G0100800, ORGLA01G0126100, ORGLA01G0138900, ORGLA01G0143500, ORGLA01G0144200, ORGLA01G0144800, ORGLA01G0153000, ORGLA01G0160700, ORGLA01G0162800, ORGLA01G0168300, ORGLA01G0171400, ORGLA01G0175400, ORGLA01G0177400, ORGLA01G0180800, ORGLA01G0182600, ORGLA01G0188700, ORGLA01G0197400, ORGLA01G0206300, ORGLA01G0213600, ORGLA01G0215600, ORGLA01G0226300,
ORGLA01G0227100, ORGLA01G0241600, ORGLA01G0245600, ORGLA01G0246400, ORGLA01G0254900, ORGLA01G0257800, ORGLA01G0258100, ORGLA01G0262000, ORGLA01G0265200, ORGLA01G0265800, ORGLA01G0268100, ORGLA01G0273500, ORGLA01G0295300, ORGLA01G0298100, ORGLA01G0299100, ORGLA01G0300600, ORGLA01G0302700, ORGLA01G0307900, ORGLA01G0325900, ORGLA01G0326700, ORGLA01G0332400, ORGLA01G0334000, ORGLA01G0337000, ORGLA01G0339300, ORGLA01G0354400,
ORGLA01G0374500, ORGLA01G0378200, ORGLA01G0380900, ORGLA01G0386500, ORGLA01G0389600, ORGLA01G0392400, ORGLA01G0396400, ORGLA01G0401100, ORGLA01G0406500, ORGLA01G0406600, ORGLA01G0408400, ORGLA01G0409100, ORGLA02G0004900, ORGLA02G0011500, ORGLA02G0011600, ORGLA02G0012200, ORGLA02G0015700, ORGLA02G0021400, ORGLA02G0023300, ORGLA02G0030400, ORGLA02G0036300, ORGLA02G0040900, ORGLA02G0042000, ORGLA02G0046400, ORGLA02G0048900,
ORGLA02G0052000, ORGLA02G0059200, ORGLA02G0062200, ORGLA02G0066700, ORGLA02G0070500, ORGLA02G0073300, ORGLA02G0076300, ORGLA02G0081900, ORGLA02G0090600, ORGLA02G0092100, ORGLA02G0094900, ORGLA02G0102900, ORGLA02G0104500, ORGLA02G0117400, ORGLA02G0119400, ORGLA02G0123600, ORGLA02G0125200, ORGLA02G0135900, ORGLA02G0137200, ORGLA02G0150800, ORGLA02G0154700, ORGLA02G0158800, ORGLA02G0162800, ORGLA02G0181800, ORGLA02G0184900,
ORGLA02G0186100, ORGLA02G0195100, ORGLA02G0201700, ORGLA02G0205200, ORGLA02G0208600, ORGLA02G0208900, ORGLA02G0211100, ORGLA02G0214700, ORGLA02G0215300, ORGLA02G0217700, ORGLA02G0218300, ORGLA02G0222200, ORGLA02G0222300, ORGLA02G0223000, ORGLA02G0225100, ORGLA02G0231000, ORGLA02G0236300, ORGLA02G0239200, ORGLA02G0252500, ORGLA02G0255500, ORGLA02G0264200, ORGLA02G0266400, ORGLA02G0273400, ORGLA02G0278500, ORGLA02G0282900,
ORGLA02G0284300, ORGLA02G0285200, ORGLA02G0287400, ORGLA02G0289200, ORGLA02G0291300, ORGLA02G0297000, ORGLA02G0305200, ORGLA02G0311800, ORGLA02G0312000, ORGLA02G0315600, ORGLA02G0330900, ORGLA02G0331000, ORGLA02G0335500, ORGLA02G0340700, ORGLA02G0345100, ORGLA02G0353100, ORGLA02G0353700, ORGLA03G0003700, ORGLA03G0007800, ORGLA03G0014900, ORGLA03G0024400, ORGLA03G0033100, ORGLA03G0033600, ORGLA03G0037300, ORGLA03G0037800,
ORGLA03G0038300, ORGLA03G0038700, ORGLA03G0040900, ORGLA03G0041800, ORGLA03G0050900, ORGLA03G0051000, ORGLA03G0062800, ORGLA03G0063300, ORGLA03G0067100, ORGLA03G0068900, ORGLA03G0072400, ORGLA03G0072500, ORGLA03G0072700, ORGLA03G0074200, ORGLA03G0076000, ORGLA03G0077600, ORGLA03G0079000, ORGLA03G0087000, ORGLA03G0090600, ORGLA03G0091200, ORGLA03G0097100, ORGLA03G0113300, ORGLA03G0117800, ORGLA03G0128900, ORGLA03G0136500,
ORGLA03G0136600, ORGLA03G0137200, ORGLA03G0138400, ORGLA03G0145300, ORGLA03G0148600, ORGLA03G0152400, ORGLA03G0155600, ORGLA03G0157100, ORGLA03G0164200, ORGLA03G0165800, ORGLA03G0168100, ORGLA03G0171000, ORGLA03G0178800, ORGLA03G0180600, ORGLA03G0181600, ORGLA03G0194900, ORGLA03G0207300, ORGLA03G0213700, ORGLA03G0216100, ORGLA03G0216500, ORGLA03G0220700, ORGLA03G0221800, ORGLA03G0237500, ORGLA03G0239400, ORGLA03G0249100,
ORGLA03G0251100, ORGLA03G0260800, ORGLA03G0261100, ORGLA03G0267700, ORGLA03G0270000, ORGLA03G0272700, ORGLA03G0274500, ORGLA03G0281800, ORGLA03G0287400, ORGLA03G0290800, ORGLA03G0298300, ORGLA03G0299100, ORGLA03G0308100, ORGLA03G0309700, ORGLA03G0310600, ORGLA03G0324200, ORGLA03G0327400, ORGLA03G0332000, ORGLA03G0356600, ORGLA03G0357000, ORGLA03G0358700, ORGLA03G0360400, ORGLA03G0360600, ORGLA03G0376700, ORGLA03G0379100,
ORGLA03G0382600, ORGLA03G0382700, ORGLA03G0400500, ORGLA04G0008200, ORGLA04G0029100, ORGLA04G0030700, ORGLA04G0037200, ORGLA04G0042600, ORGLA04G0044300, ORGLA04G0044500, ORGLA04G0046300, ORGLA04G0047600, ORGLA04G0054800, ORGLA04G0058900, ORGLA04G0059700, ORGLA04G0062800, ORGLA04G0074600, ORGLA04G0077000, ORGLA04G0080400, ORGLA04G0088800, ORGLA04G0098200, ORGLA04G0099300, ORGLA04G0113600, ORGLA04G0116100, ORGLA04G0120400,
ORGLA04G0121700, ORGLA04G0133300, ORGLA04G0142100, ORGLA04G0144300, ORGLA04G0147300, ORGLA04G0158200, ORGLA04G0166700, ORGLA04G0169400, ORGLA04G0169800, ORGLA04G0172200, ORGLA04G0174900, ORGLA04G0176700, ORGLA04G0180300, ORGLA04G0188500, ORGLA04G0194300, ORGLA04G0207800, ORGLA04G0218800, ORGLA04G0218900, ORGLA04G0227600, ORGLA04G0239900, ORGLA04G0241200, ORGLA04G0253000, ORGLA04G0254600, ORGLA04G0260300, ORGLA04G0260800,
ORGLA04G0262200, ORGLA04G0271600, ORGLA05G0010300, ORGLA05G0020800, ORGLA05G0023200, ORGLA05G0037200, ORGLA05G0040200, ORGLA05G0044700, ORGLA05G0064900, ORGLA05G0074300, ORGLA05G0074500, ORGLA05G0099900, ORGLA05G0112400, ORGLA05G0120700, ORGLA05G0121800, ORGLA05G0125200, ORGLA05G0129000, ORGLA05G0130200, ORGLA05G0134700, ORGLA05G0140200, ORGLA05G0153800, ORGLA05G0155500, ORGLA05G0161500, ORGLA05G0164400, ORGLA05G0164500,
ORGLA05G0166000, ORGLA05G0173800, ORGLA05G0181300, ORGLA05G0186900, ORGLA05G0193700, ORGLA05G0196900, ORGLA05G0197100, ORGLA05G0199700, ORGLA05G0200300, ORGLA05G0203600, ORGLA05G0208500, ORGLA05G0212100, ORGLA05G0216500, ORGLA05G0221200, ORGLA05G0226400, ORGLA05G0227200, ORGLA05G0242300, ORGLA05G0246800, ORGLA06G0004900, ORGLA06G0006600, ORGLA06G0018800, ORGLA06G0020800, ORGLA06G0023700, ORGLA06G0024600, ORGLA06G0026900,
ORGLA06G0027000, ORGLA06G0030700, ORGLA06G0031100, ORGLA06G0032500, ORGLA06G0042800, ORGLA06G0046400, ORGLA06G0046500, ORGLA06G0048200, ORGLA06G0062900, ORGLA06G0067600, ORGLA06G0068200, ORGLA06G0087500, ORGLA06G0088100, ORGLA06G0091400, ORGLA06G0097400, ORGLA06G0109600, ORGLA06G0110500, ORGLA06G0123100, ORGLA06G0134700, ORGLA06G0153600, ORGLA06G0156700, ORGLA06G0163300, ORGLA06G0164000, ORGLA06G0169600, ORGLA06G0172200,
ORGLA06G0176400, ORGLA06G0178400, ORGLA06G0180000, ORGLA06G0181100, ORGLA06G0181200, ORGLA06G0202200, ORGLA06G0204800, ORGLA06G0210300, ORGLA06G0221500, ORGLA06G0225100, ORGLA06G0228800, ORGLA06G0234400, ORGLA06G0235000, ORGLA06G0248700, ORGLA06G0254800, ORGLA06G0265500, ORGLA06G0265700, ORGLA06G0274200, ORGLA06G0276200, ORGLA06G0282300, ORGLA06G0298100, ORGLA06G0299100, ORGLA07G0008900, ORGLA07G0024800, ORGLA07G0025700,
ORGLA07G0029500, ORGLA07G0031600, ORGLA07G0036000, ORGLA07G0042200, ORGLA07G0048900, ORGLA07G0060900, ORGLA07G0066200, ORGLA07G0078900, ORGLA07G0083800, ORGLA07G0087700, ORGLA07G0087800, ORGLA07G0090300, ORGLA07G0096100, ORGLA07G0096200, ORGLA07G0105400, ORGLA07G0111400, ORGLA07G0118200, ORGLA07G0130800, ORGLA07G0138300, ORGLA07G0139600, ORGLA07G0151900, ORGLA07G0164800, ORGLA07G0165000, ORGLA07G0166400, ORGLA07G0169200,
ORGLA07G0184600, ORGLA07G0184700, ORGLA07G0194900, ORGLA07G0207200, ORGLA07G0212300, ORGLA07G0222400, ORGLA07G0222800, ORGLA07G0227100, ORGLA07G0230500, ORGLA07G0235700, ORGLA07G0240000, ORGLA07G0240100, ORGLA07G0241600, ORGLA07G0243900, ORGLA07G0247700, ORGLA07G0252900, ORGLA07G0254900, ORGLA08G0001500, ORGLA08G0003600, ORGLA08G0005100, ORGLA08G0007300, ORGLA08G0013400, ORGLA08G0014500, ORGLA08G0024800, ORGLA08G0038800,
ORGLA08G0042500, ORGLA08G0047700, ORGLA08G0062900, ORGLA08G0064900, ORGLA08G0073900, ORGLA08G0084200, ORGLA08G0084300, ORGLA08G0084800, ORGLA08G0093500, ORGLA08G0093700, ORGLA08G0094600, ORGLA08G0096100, ORGLA08G0101000, ORGLA08G0113500, ORGLA08G0114100, ORGLA08G0115200, ORGLA08G0116700, ORGLA08G0139000, ORGLA08G0142900, ORGLA08G0146900, ORGLA08G0155900, ORGLA08G0156000, ORGLA08G0156800, ORGLA08G0162100, ORGLA08G0162700,
ORGLA08G0164400, ORGLA08G0175700, ORGLA08G0177500, ORGLA08G0178300, ORGLA08G0185900, ORGLA08G0199900, ORGLA08G0210900, ORGLA08G0215300, ORGLA08G0217500, ORGLA08G0219100, ORGLA08G0221100, ORGLA08G0225500, ORGLA08G0225700, ORGLA08G0233700, ORGLA09G0003200, ORGLA09G0005400, ORGLA09G0005500, ORGLA09G0006100, ORGLA09G0006500, ORGLA09G0009700, ORGLA09G0011300, ORGLA09G0012700, ORGLA09G0029300, ORGLA09G0030100, ORGLA09G0038200,
ORGLA09G0044600, ORGLA09G0045100, ORGLA09G0045300, ORGLA09G0045500, ORGLA09G0055800, ORGLA09G0057800, ORGLA09G0071800, ORGLA09G0076500, ORGLA09G0077900, ORGLA09G0078300, ORGLA09G0087100, ORGLA09G0097100, ORGLA09G0099300, ORGLA09G0113300, ORGLA09G0116400, ORGLA09G0118800, ORGLA09G0128700, ORGLA09G0135900, ORGLA09G0139600, ORGLA09G0146600, ORGLA09G0148200, ORGLA09G0149900, ORGLA09G0151000, ORGLA09G0153500, ORGLA09G0155900,
ORGLA09G0157600, ORGLA09G0158400, ORGLA09G0158600, ORGLA09G0158700, ORGLA09G0158800, ORGLA09G0161500, ORGLA09G0163900, ORGLA09G0165200, ORGLA09G0171600, ORGLA09G0172100, ORGLA09G0172400, ORGLA10G0015200, ORGLA10G0022100, ORGLA10G0024500, ORGLA10G0024800, ORGLA10G0026200, ORGLA10G0037400, ORGLA10G0038700, ORGLA10G0039900, ORGLA10G0040400, ORGLA10G0041700, ORGLA10G0055600, ORGLA10G0064200, ORGLA10G0067000, ORGLA10G0067200,
ORGLA10G0068600, ORGLA10G0071000, ORGLA10G0080600, ORGLA10G0092700, ORGLA10G0097400, ORGLA10G0102100, ORGLA10G0105200, ORGLA10G0107100, ORGLA10G0120100, ORGLA10G0120200, ORGLA10G0124600, ORGLA10G0132300, ORGLA10G0135200, ORGLA10G0137500, ORGLA10G0138700, ORGLA10G0139400, ORGLA10G0144100, ORGLA10G0146200, ORGLA11G0009300, ORGLA11G0009800, ORGLA11G0027000, ORGLA11G0032800, ORGLA11G0037500, ORGLA11G0044300, ORGLA11G0046100,
ORGLA11G0047000, ORGLA11G0047900, ORGLA11G0070500, ORGLA11G0074100, ORGLA11G0087600, ORGLA11G0093400, ORGLA11G0108100, ORGLA11G0108400, ORGLA11G0119100, ORGLA11G0129000, ORGLA11G0131200, ORGLA11G0134400, ORGLA11G0138400, ORGLA11G0144600, ORGLA11G0151800, ORGLA11G0153800, ORGLA11G0154000, ORGLA11G0161700, ORGLA11G0161800, ORGLA11G0165000, ORGLA11G0169600, ORGLA11G0172600, ORGLA11G0183200, ORGLA11G0188500, ORGLA11G0197300,
ORGLA11G0208100, ORGLA11G0208300, ORGLA11G0210100, ORGLA11G0210800, ORGLA11G0213800, ORGLA11G0218400, ORGLA11G0220000, ORGLA11G0221400, ORGLA12G0003500, ORGLA12G0004800, ORGLA12G0009500, ORGLA12G0014100, ORGLA12G0025400, ORGLA12G0034400, ORGLA12G0040500, ORGLA12G0043200, ORGLA12G0044500, ORGLA12G0047400, ORGLA12G0047800, ORGLA12G0048600, ORGLA12G0051600, ORGLA12G0055500, ORGLA12G0058200, ORGLA12G0063300, ORGLA12G0064000,
ORGLA12G0066600, ORGLA12G0075200, ORGLA12G0076000, ORGLA12G0076500, ORGLA12G0083300, ORGLA12G0090000, ORGLA12G0092600, ORGLA12G0093000, ORGLA12G0095700, ORGLA12G0097000, ORGLA12G0119100, ORGLA12G0124000, ORGLA12G0127000, ORGLA12G0127600, ORGLA12G0134500, ORGLA12G0137200, ORGLA12G0144700, ORGLA12G0167900, ORGLA12G0173800, ORGLA12G0175000, ORGLA12G0175200, ORGLA12G0180300, ORGLA12G0185200, ORGLA12G0186800, ORGLA12G0198100

Regulon: ORGLA06G0057400 targets
